One subsystem of 10089 (GEMsforTrophicLevels), a genome-scale metabolic model of Mus caroli: 7 reactions and 6 genes.

reaction | equation | compartment | EC | gene rule | PMID
HMR_8744 | H2O + thiamin-PP → H+ + Pi + thiamin-P | mitochondria | - | Ntpcr [MGP_CAROLIEiJ_G0031722] | -
HMR_4204 | ATP + thiamin → AMP + H+ + thiamin-PP | cytosol | 2.7.6.2 | Tpk1 [MGP_CAROLIEiJ_G0028322] | -
HMR_4206 | ATP + thiamin-PP → ADP + thiamin-PPP | cytosol | 2.7.6.2 | Tpk1 [MGP_CAROLIEiJ_G0028322] | -
HMR_4207 | H2O + thiamin-PPP → H+ + Pi + thiamin-PP | cytosol | 3.6.1.28 | Thtpa [MGP_CAROLIEiJ_G0019286] | -
HMR_4208 | H2O + thiamin-PP → H+ + Pi + thiamin-P | cytosol | 3.6.1.15 | Ntpcr [MGP_CAROLIEiJ_G0031722] | -
HMR_8748 | H2O + thiamin-P → Pi + thiamin | cytosol | - | - | -
HMR_8746 | H+ + pyruvate + thiamin-PP → 2-(alpha-hydroxyethyl)thiamine-diphosphate + CO2 | cytosol | 1.2.4.1 | (Pdhb [MGP_CAROLIEiJ_G0018942] and Pdha1 [MGP_CAROLIEiJ_G0033536]) or (Pdhb [MGP_CAROLIEiJ_G0018942] and Pdha2 [MGP_CAROLIEiJ_G0025688]) | -

Genes: Tpk1, Thtpa, Ntpcr, Pdhb, Pdha1, Pdha2

Subsystem: Thiamine metabolism